Organism: Amylolactobacillus amylophilus DSM 20533 JCM 1125, genome GCF_001936335.1 (Bacilli); 6 of 46 orthologous groups of one pathway present.

- Cas3, CRISPR-Cas type I system-associated endonuclease/helicase Cas3 (COG1203): LA20533_RS05300 (WP_056947163.1, 923 aa)
- Cas1, CRISPR-Cas system-associated integrase Cas1 (COG1518): LA20533_RS05330 (WP_054745649.1, 314 aa)
- Cas5, CRISPR/Cas system-associated protein Cas5, RAMP superfamily (COG1688): LA20533_RS05320 (WP_056947152.1, 239 aa)
- Cas6e, CRISPR-Cas system endoribonuclease Cas6e, RAMP superfamily (COG5934): LA20533_RS05315 (WP_056947156.1, 358 aa)
- Cas8e, CRISPR-Cas system type I-E effector complex large subunit Cas8e (COG5942): LA20533_RS05305 (WP_056947160.1, 571 aa)
- Cse2gr11, CRISPR-Cas system type I-E effector complex small subunit Cse2 (COG5949): LA20533_RS05310 (WP_056947158.1, 207 aa)
Not found in this genome: Csm5 (COG1332), Cmr4 (COG1336), Csm3 (COG1337), Cas2 (COG1343), Cas10 (COG1353), Cmr1 (COG1367), Csm2 (COG1421), Cas4 (COG1468), Csx1 (COG1517), Csm4 (COG1567), Cas6 (COG1583), Cmr6 (COG1604), Cmr3 (COG1769), Cas7 (COG1857), Cas3 (COG2254), Cmr5 (COG3337), Csa3 (COG3415), Cas9 (COG3513), Cas7 (COG3649), Csm6 (COG4006), Cas4 (COG4343), Cas6a (COG5551), Cas10d (COG5930), Cas12a (COG5931), Cas3f (COG5932), Cas5f (COG5933), Cas6f (COG5935), Cas7f (COG5936), Cas8a4 (COG5937), Cas8b1 (COG5938), Cas8b2 (COG5939), Cas8b3 (COG5940), Cas8c (COG5941), Cas8f (COG5943), Cas8g1 (COG5944), Csb1gr7 (COG5945), Csb5gr5 (COG5946), Csc1gr5 (COG5947), Csc2gr7 (COG5948), Csx10gr5 (COG5950)

Pathway or system: CRISPR-Cas system.
